A KEGG organism pathway
Organism: Nocardioides aromaticivorans (Prokaryotes > Bacteria > Actinomycetota > Nocardioides)
Projected from a reference pathway through KEGG orthologs, so not all of it need apply to this organism.

[Reaction sequence 1 (genes listed for only part of it)]
Step 1: Acetyl-CoA <=> Malonyl-CoA. ATP + Acetyl-CoA + HCO3- <=> ADP + Orthophosphate + Malonyl-CoA (R00742, EC 6.4.1.2). Catalysed by acetyl-CoA/propionyl-CoA/long-chain acyl-CoA carboxylase, biotin carboxylase, biotin carboxyl carrier protein: CFH99_18520, CFH99_23395, CFH99_24545.
Step 2: Malonyl-CoA => Malonyl-[acyl-carrier protein]. Malonyl-CoA + Acyl-carrier protein <=> CoA + Malonyl-[acyl-carrier protein] (R01626, EC 2.3.1.39). Catalysed by [acyl-carrier-protein] S-malonyltransferase: CFH99_15925.
Step 3: From the substrate of step 1: Acetyl-CoA => Acetyl-[acyl-carrier protein]. Reaction R01624. No gene is listed for this step.
Step 4: Acetyl-[acyl-carrier protein] + Malonyl-[acyl-carrier protein] => Acetoacetyl-[acp]. Acetyl-[acyl-carrier protein] + Malonyl-[acyl-carrier protein] <=> Acetoacetyl-[acp] + CO2 + Acyl-carrier protein (R04355, EC 2.3.1.179). Catalysed by 3-oxoacyl-[acyl-carrier-protein] synthase II: fabF (CFH99_15940).
- Alternative to steps 3-4: Acetyl-CoA + Malonyl-[acyl-carrier protein] => Acetoacetyl-[acp]. Acetyl-CoA + Malonyl-[acyl-carrier protein] <=> Acetoacetyl-[acp] + CoA + CO2 (R10707, EC 2.3.1.180). Catalysed by 3-oxoacyl-[acyl-carrier-protein] synthase III: CFH99_03960, CFH99_15930.

[Further reactions]
- Acetoacetyl-[acp] <=> (3R)-3-Hydroxybutanoyl-[acyl-carrier protein]. (3R)-3-Hydroxybutanoyl-[acyl-carrier protein] + NADP+ <=> Acetoacetyl-[acp] + NADPH + H+ (R04533, EC 1.1.1.100). Catalysed by 3-oxoacyl-[acyl-carrier protein] reductase: CFH99_02160, CFH99_02995, CFH99_04315, CFH99_07450, CFH99_11445, CFH99_12930, CFH99_12965, CFH99_20675.
- Butyryl-[acp] + Malonyl-[acyl-carrier protein] => 3-Oxohexanoyl-[acp]. Butyryl-[acp] + Malonyl-[acyl-carrier protein] <=> 3-Oxohexanoyl-[acp] + CO2 + Acyl-carrier protein (R04952, EC 2.3.1.179). Catalysed by 3-oxoacyl-[acyl-carrier-protein] synthase II: fabF.
- 3-Oxohexanoyl-[acp] <=> (3R)-3-Hydroxyhexanoyl-[acyl-carrier protein]. (3R)-3-Hydroxyhexanoyl-[acyl-carrier protein] + NADP+ <=> 3-Oxohexanoyl-[acp] + NADPH + H+ (R04953, EC 1.1.1.100). Catalysed by 3-oxoacyl-[acyl-carrier protein] reductase: CFH99_02160, CFH99_02995, CFH99_04315, CFH99_07450, CFH99_11445, CFH99_12930, CFH99_12965, CFH99_20675.
- Hexanoyl-[acp] + Malonyl-[acyl-carrier protein] => 3-Oxooctanoyl-[acp]. Hexanoyl-[acp] + Malonyl-[acyl-carrier protein] <=> 3-Oxooctanoyl-[acp] + CO2 + Acyl-carrier protein (R04957, EC 2.3.1.179). Catalysed by 3-oxoacyl-[acyl-carrier-protein] synthase II: fabF.
- 3-Oxooctanoyl-[acp] <=> (3R)-3-Hydroxyoctanoyl-[acyl-carrier protein]. (3R)-3-Hydroxyoctanoyl-[acyl-carrier protein] + NADP+ <=> 3-Oxooctanoyl-[acp] + NADPH + H+ (R04536, EC 1.1.1.100). Catalysed by 3-oxoacyl-[acyl-carrier protein] reductase: CFH99_02160, CFH99_02995, CFH99_04315, CFH99_07450, CFH99_11445, CFH99_12930, CFH99_12965, CFH99_20675.
- Octanoyl-[acp] + Malonyl-[acyl-carrier protein] => 3-Oxodecanoyl-[acp]. Octanoyl-[acp] + Malonyl-[acyl-carrier protein] <=> 3-Oxodecanoyl-[acp] + CO2 + Acyl-carrier protein (R04960, EC 2.3.1.179). Catalysed by 3-oxoacyl-[acyl-carrier-protein] synthase II: fabF.
- 3-Oxodecanoyl-[acp] <=> (3R)-3-Hydroxydecanoyl-[acyl-carrier protein]. (3R)-3-Hydroxydecanoyl-[acyl-carrier protein] + NADP+ <=> 3-Oxodecanoyl-[acp] + NADPH (R04534, EC 1.1.1.100). Catalysed by 3-oxoacyl-[acyl-carrier protein] reductase: CFH99_02160, CFH99_02995, CFH99_04315, CFH99_07450, CFH99_11445, CFH99_12930, CFH99_12965, CFH99_20675.
- Decanoyl-[acp] + Malonyl-[acyl-carrier protein] => 3-Oxododecanoyl-[acp]. Decanoyl-[acp] + Malonyl-[acyl-carrier protein] <=> 3-Oxododecanoyl-[acp] + CO2 + Acyl-carrier protein (R04963, EC 2.3.1.179). Catalysed by 3-oxoacyl-[acyl-carrier-protein] synthase II: fabF.
- 3-Oxododecanoyl-[acp] <=> (3R)-3-Hydroxydodecanoyl-[acyl-carrier protein]. (3R)-3-Hydroxydodecanoyl-[acyl-carrier protein] + NADP+ <=> 3-Oxododecanoyl-[acp] + NADPH + H+ (R04964, EC 1.1.1.100). Catalysed by 3-oxoacyl-[acyl-carrier protein] reductase: CFH99_02160, CFH99_02995, CFH99_04315, CFH99_07450, CFH99_11445, CFH99_12930, CFH99_12965, CFH99_20675.
- Dodecanoyl-[acyl-carrier protein] + Malonyl-[acyl-carrier protein] => 3-Oxotetradecanoyl-[acp]. Dodecanoyl-[acyl-carrier protein] + Malonyl-[acyl-carrier protein] <=> 3-Oxotetradecanoyl-[acp] + CO2 + Acyl-carrier protein (R04726, EC 2.3.1.179). Catalysed by 3-oxoacyl-[acyl-carrier-protein] synthase II: fabF.
- 3-Oxotetradecanoyl-[acp] <=> (3R)-3-Hydroxytetradecanoyl-[acyl-carrier protein]. (3R)-3-Hydroxytetradecanoyl-[acyl-carrier protein] + NADP+ <=> 3-Oxotetradecanoyl-[acp] + NADPH + H+ (R04566, EC 1.1.1.100). Catalysed by 3-oxoacyl-[acyl-carrier protein] reductase: CFH99_02160, CFH99_02995, CFH99_04315, CFH99_07450, CFH99_11445, CFH99_12930, CFH99_12965, CFH99_20675.
- Tetradecanoyl-[acp] + Malonyl-[acyl-carrier protein] => 3-Oxohexadecanoyl-[acp]. Tetradecanoyl-[acp] + Malonyl-[acyl-carrier protein] <=> 3-Oxohexadecanoyl-[acp] + CO2 + Acyl-carrier protein (R04968, EC 2.3.1.179). Catalysed by 3-oxoacyl-[acyl-carrier-protein] synthase II: fabF.
- 3-Oxohexadecanoyl-[acp] <=> (3R)-3-Hydroxypalmitoyl-[acyl-carrier protein]. (3R)-3-Hydroxypalmitoyl-[acyl-carrier protein] + NADP+ <=> 3-Oxohexadecanoyl-[acp] + NADPH + H+ (R04543, EC 1.1.1.100). Catalysed by 3-oxoacyl-[acyl-carrier protein] reductase: CFH99_02160, CFH99_02995, CFH99_04315, CFH99_07450, CFH99_11445, CFH99_12930, CFH99_12965, CFH99_20675.
- Hexadecanoic acid => Palmitoyl-CoA. ATP + Hexadecanoic acid + CoA <=> AMP + Palmitoyl-CoA + Diphosphate (R01280, EC 6.2.1.3). Catalysed by long-chain-fatty-acid---CoA ligase: CFH99_03185, CFH99_05625, CFH99_09300, CFH99_10445, CFH99_11200, CFH99_16460, CFH99_21060.
- Acyl-[acyl-carrier protein] + Malonyl-[acyl-carrier protein] => 3-Oxoacyl-[acyl-carrier protein]. Acyl-[acyl-carrier protein] + Malonyl-[acyl-carrier protein] <=> 3-Oxoacyl-[acyl-carrier protein] + CO2 + Acyl-carrier protein (R02768, EC 2.3.1.179). Catalysed by 3-oxoacyl-[acyl-carrier-protein] synthase II: fabF.
- 3-Oxoacyl-[acyl-carrier protein] <=> (3R)-3-Hydroxyacyl-[acyl-carrier protein]. (3R)-3-Hydroxyacyl-[acyl-carrier protein] + NADP+ <=> 3-Oxoacyl-[acyl-carrier protein] + NADPH + H+ (R02767, EC 1.1.1.100). Catalysed by 3-oxoacyl-[acyl-carrier protein] reductase: CFH99_02160, CFH99_02995, CFH99_04315, CFH99_07450, CFH99_11445, CFH99_12930, CFH99_12965, CFH99_20675.
- Hexadecanoyl-[acp] + Malonyl-[acyl-carrier protein] => 3-Oxostearoyl-[acp]. Hexadecanoyl-[acp] + Malonyl-[acyl-carrier protein] <=> 3-Oxostearoyl-[acp] + Acyl-carrier protein + CO2 (R07762, EC 2.3.1.179). Catalysed by 3-oxoacyl-[acyl-carrier-protein] synthase II: fabF.
- 3-Oxostearoyl-[acp] <=> (3R)-3-Hydroxyoctadecanoyl-[acyl-carrier protein]. 3-Oxostearoyl-[acp] + NADPH + H+ <=> (3R)-3-Hydroxyoctadecanoyl-[acyl-carrier protein] + NADP+ (R07763, EC 1.1.1.100). Catalysed by 3-oxoacyl-[acyl-carrier protein] reductase: CFH99_02160, CFH99_02995, CFH99_04315, CFH99_07450, CFH99_11445, CFH99_12930, CFH99_12965, CFH99_20675.
- Long-chain fatty acid => Long-chain acyl-CoA. ATP + Long-chain fatty acid + CoA <=> AMP + Diphosphate + Long-chain acyl-CoA (R00390, EC 6.2.1.3). Catalysed by long-chain-fatty-acid---CoA ligase: CFH99_03185, CFH99_05625, CFH99_09300, CFH99_10445, CFH99_11200, CFH99_16460, CFH99_21060.

[Other genes on the map]
- CFH99_02985: acyl carrier protein [K02078]
- CFH99_15935: acyl carrier protein [K02078]
- CFH99_20685: hypothetical protein [K02078]
- CFH99_13475: short chain dehydrogenase [K28220; EC 1.1.-.-]

Name of this pathway: Fatty acid biosynthesis - Nocardioides aromaticivorans
KEGG pathway naro00061
Class: Metabolism > Lipid metabolism

[Modules complete in this genome]
- beta-Oxidation, acyl-CoA synthesis (M00086)
